One subsystem of 2518162.3 (emmamglass/ProbioticsAndWomensHealth), a genome-scale metabolic model of Peptacetobacter hominis: 4 reactions and 8 genes.
The model file names no subsystems; reactions are grouped by the subsystem or pathway that their identifiers have in BiGG, VMH, KEGG or MetaCyc, so a group may be only a fragment of its pathway.
Gene identifiers with a prefix, such as rob:CK5_32750, appear to be sequence matches in KEGG and can belong to other species.

- 1,2-Propanediol + NAD <-> NADH + L-Lactaldehyde + H+ in the cytosol. Propane-1,2-diol:NAD+ oxidoreductase (EC 1.1.1.77), encoded by rob:CK5_32750.
- CoA + 2-Oxobutyrate <-> Propionyl-CoA + Formate in the cytosol. 2-Oxobutanoate formate lyase (EC 2.3.1.-, 2.3.1.54), encoded by cpat:CLPA_c08120 or phx:KGNDJEFE_00387 or ciu:G4D55_04630 or phx:KGNDJEFE_02053 or cno:NT01CX_1220.
- Phosphate + Propionyl-CoA <-> CoA + Propionyl phosphate in the cytosol. PTAALT-RXN (EC 2.3.1.-, 2.3.1.222, 2.3.1.8), encoded by phx:KGNDJEFE_00797.
- Propionate + ATP <-> Propionyl phosphate + ADP in the cytosol. ATP:propanoate phosphotransferase (EC 2.7.2.1, 2.7.2.15), encoded by phx:KGNDJEFE_00912.

Subsystem: Propanoate metabolism